ascorbate glutathione cycle in Chlorella ohadii
Subsystem of Chlorella Ohadii GEM (fayazsoleymani/c_ohadii_GEM), a genome-scale metabolic model of Chlorella ohadii. It holds 3 reactions and 2 genes.

reaction | equation | compartment | EC | gene rule | PMID
carboxypeptidase | Peptide-with-penultimate-Glycine + H2O → Amino-Acids + Peptide-with-C-terminal-Glycine | endoplasmicReticulum | 3.4.17.4 | KAI7837093.1 | -
dihydroorotate dehydrogenase | (S)-dihydroorotate + ETR-Quinones → ETR-Quinols + orotate | mitochondrion | 1.3.5.2 | KAI7835568.1 | -
RXN-8784 | L-xylo-hex-3-ulono-1,4-lactone → H+ + L-ascorbate | cytoplasm | - | - | -

Genes: KAI7837093.1, KAI7835568.1